# Naphthalene degradation - Allorhizobium ampelinum
KEGG pathway avi00626
Organism: Allorhizobium ampelinum (Prokaryotes > Bacteria > Alphaproteobacteria > Allorhizobium)
Genes are placed on KEGG's reference pathway by orthology. The organism may not use every step.
Class: Metabolism > Xenobiotics biodegradation and metabolism

Reactions
  1-Hydroxymethylnaphthalene => 1-Naphthaldehyde. 1-Hydroxymethylnaphthalene + NAD+ <=> 1-Naphthaldehyde + NADH + H+ (R06917, EC 1.1.1.1). Catalysed by alcohol dehydrogenase: Avi_2036; S-(hydroxymethyl)glutathione dehydrogenase / alcohol dehydrogenase: adhC (Avi_2506); alcohol dehydrogenase, propanol-preferring: adhP (Avi_5768), adhP (Avi_8187), adhP (Avi_9223).
  (2-Naphthyl)methanol => 2-Naphthaldehyde. (2-Naphthyl)methanol + NAD+ <=> 2-Naphthaldehyde + NADH + H+ (R06927, EC 1.1.1.1). Catalysed by alcohol dehydrogenase: Avi_2036; S-(hydroxymethyl)glutathione dehydrogenase / alcohol dehydrogenase: adhC; alcohol dehydrogenase, propanol-preferring: adhP.

Compounds on the reference map, across all species
Catechol; Succinyl-CoA; 2,5-Dihydroxybenzoate; Salicylate; Naphthalene; (2-Naphthyl)methanol; 2,3-Dihydroxytoluene; Naphthalene-1,2-diol; 1-Hydroxy-2-naphthoate; cis-1,2-Dihydronaphthalene-1,2-diol; Salicylaldehyde; trans-o-Hydroxybenzylidenepyruvate; 2-Hydroxychromene-2-carboxylate; 4-Methylcatechol; 1-Methylnaphthalene; cis-1,2-Dihydroxy-1,2-dihydro-8-methylnaphthalene; 1,2-Dihydroxy-8-methylnaphthalene; 2-Hydroxy-8-methylchromene-2-carboxylate; 2-Hydroxy-3-methylbenzalpyruvate; 3-Methylsalicylaldehyde; 3-Methylsalicylate; 1-Hydroxymethylnaphthalene; 1-Naphthaldehyde; 1-Naphthoic acid; cis-1,2-Dihydroxy-1,2-dihydro-8-carboxynaphthalene; 1,2-Dihydroxy-8-carboxynaphthalene; 2-Carboxy-2-hydroxy-8-carboxychromene; 2-Hydroxy-3-carboxybenzalpyruvate; 3-Formylsalicylic acid; 2-Hydroxyisophthalic acid; 2-Methylnaphthalene; 2-Naphthaldehyde; 4-Formylsalicylic acid; 2-Naphthoic acid; cis-1,2-Dihydroxy-1,2-dihydro-7-methylnaphthalene; 4-Methylsalicylate; cis-1,2-Dihydroxy-1,2-dihydro-7-hydroxymethylnaphthalene; 1,2-Dihydroxy-7-hydroxymethylnaphthalene; 2-Hydroxy-7-hydroxymethylchromene-2-carboxylate; 2-Hydroxy-4-hydroxymethylbenzalpyruvate; 4-Hydroxymethylsalicylaldehyde; 4-Hydroxymethylsalicylate; 4-Hydroxymethylcatechol; 5,6,7,8-Tetrahydro-2-naphthoic acid; cis-2-Carboxycyclohexyl-acetic acid; Decahydro-2-naphthoic acid; Tetralin; 2-Naphtylmethylsuccinic acid; Naphthyl-2-methyl-succinyl-CoA; Naphthyl-2-methylene-succinyl-CoA; Naphthyl-2-hydroxymethyl-succinyl CoA; Naphthyl-2-oxomethyl-succinyl-CoA; 2-Naphthoyl-CoA; 1,6-Naphthalenedisulfonic acid; 2,6-Naphthalenedisulfonic acid; 1,2-Dihydroxynaphthalene-6-sulfonate; (Z)-4-(2-Hydroxy-5-sulfonatophenyl)-2-oxo-3-butenoate; 5-Sulfosalicylate; 1-Naphthalenesulfonic acid; 2-Naphthalenesulfonic acid
